# Aspartate Metabolism (PW394442)

Organism: Providencia rustigianii DSM 4541
Category: Metabolic
Propagated by homology from PW000787

## Summary
Aspartate is synthesized from and broken down to oxaloacetate, a TCA cycle intermediate, via a reversible transamination reaction with glutamate. This reaction is catalyzed by the aminotransferase AspC or TyrB. Aspartate is a component of proteins and is involved in many biosyntheses pathways like NAD biosynthesis and beta-alanine metabolism. Aspartate can also be synthesized from fumaric acid through an aspartate ammonia lyase. Aspartate also participates in the synthesis of L-asparagine through two different methods, either through aspartate ammonia ligase or asparagine synthetase B. Aspartate is also a precursor of fumaric acid. Again it has two possible ways of synthesizing it. First set of reactions follows an adenylo succinate synthetase that yields adenylsuccinic acid and then adenylosuccinate lyase in turns leads to fumaric acid. The second way is through argininosuccinate synthase that yields argininosuccinic acid and then argininosuccinate lyase in turns leads to fumaric acid.

## Reactions among these elements
1. Adenosine triphosphate + Citrulline + L-Aspartic acid => Adenosine monophosphate + Pyrophosphate + Argininosuccinic acid; catalysed by Argininosuccinate synthase, argininosuccinate synthase
2. L-Aspartic acid => Fumaric acid + Ammonia; catalysed by aspartate ammonia-lyase

## Proteins
Fumarate reductase flavoprotein subunit; Fumarate hydratase class II; Argininosuccinate synthase; Aspartate ammonia-lyase; Aspartate carbamoyltransferase regulatory chain; Ornithine carbamoyltransferase; Aminotransferase

## Genes in the diagram
PROVRUST_08223, frdA, fumC, PROVRUST_07974, argG, aspA, pyrI, argF, PROVRUST_07970, PROVRUST_04522, PROVRUST_06306

## Compounds and other labels in the diagram
Adenosine monophosphate; Adenosine triphosphate; Adenylsuccinic acid; Ammonia; Argininosuccinic acid; Citrulline; Fumaric acid; Guanosine diphosphate; Guanosine triphosphate; Hydrogen peroxide; Inosinic acid; L-Arginine; L-Asparagine; L-Aspartic acid; L-Glutamic acid; L-Glutamine; N-carbamoyl-L-aspartate; NAD; Oxalacetic acid; Oxoglutaric acid; Oxygen; Phosphate; Protein; Pyrophosphate; Water